Organism: Xenorhabdus bovienii str. kraussei Quebec. Proteins placed by automatic annotation (unreviewed entries).

Sub-pathway: acetyl-CoA from acetate
Step 1 of 2: acetate kinase (EC 2.7.2.1). Genes: ackA (XBKQ1_1850093, A0A077PDE3)
  acetate + ATP = acetyl phosphate + ADP [RHEA:11352]
Step 2 of 2: phosphate acetyltransferase (EC 2.3.1.8). Genes: pta (XBKQ1_1850094, A0A077PHE7)
  acetyl-CoA + phosphate = acetyl phosphate + CoA [RHEA:19521]

Pathway: acetyl-CoA biosynthesis (metabolic intermediate biosynthesis) in Xenorhabdus bovienii str. kraussei Quebec.
